ABC transporters - Helicobacter pylori 26695
KEGG pathway heo02010
Organism: Helicobacter pylori 26695 (Prokaryotes > Bacteria > Campylobacterota > Helicobacter)
The steps and any description are KEGG's general ones. This genome's genes are matched to them by orthology.
Class: Environmental Information Processing > Membrane transport

Interactions and regulation (reference wiring, genes placed by orthology)
  Key: -> activation, -| inhibition, => induced expression, =| repressed expression, --- binding, -+- dissociation, ..> indirect effect, -/- lost interaction, ... state change.
  Molybdate is linked to the complex of C694_02435 [modC] + C694_02430 [modB] + C694_02425 [modA] (relation type not given)
  L-Cystine is linked to the complex of C694_04835 [tcyB] + C694_04840 [tcyA] (relation type not given)
  Lipopolysaccharide is linked to the complex of C694_03680 [lptB] + C694_07760 [lptG] + C694_01835 [lptF] (relation type not given)
  Betaine/Choline/L-Proline is linked to the complex of C694_04195 [opuA] + C694_04190 [opuC] (relation type not given)
  D-Methionine is linked to the complex of metN + C694_08170 [metI] + C694_08105 [metQ] (relation type not given)
  Dipeptide/Heme/5-Aminolevulinate is linked to the complex of C694_01525 [dppF] + C694_01520 [dppD] + C694_01515 [dppC] + C694_01510 [dppB] + C694_01505 [dppA] (relation type not given)
  Phospholipid is linked to the complex of C694_07585 [mlaF] + C694_07590 [mlaE] + C694_07580 [mlaD] (relation type not given)

Genes
  C694_02425: molybdenum ABC transporter periplasmic molybdate-binding protein (modA) [K02020]
  C694_02430: molybdenum ABC transporter ModB [K02018]
  C694_02435: molybdenum ABC transporter ATP-binding protein (modD) [K02017; EC 7.3.2.5]
  C694_04190: osmoprotection protein (proWX) [K05845]
  C694_04195: osmoprotection protein (proV) [K05847; EC 7.6.2.9]
  C694_07580: ABC transport system substrate binding protein [K02067]
  C694_07590: hypothetical protein [K02066]
  C694_07585: ABC transporter ATP-binding protein [K02065]
  C694_04840: amino acid ABC transporter substrate-binding protein [K02424]
  C694_04835: amino acid ABC transporter permease [K10009]
  C694_08105: hypothetical protein [K02073]
  C694_08170: ABC-type transport system, permease, putative D-and L-methionine transport protein, putative membrane protein [K02072]
  metN (C694_08165): DL-methionine transporter ATP-binding subunit [K02071]
  C694_01505: dipeptide ABC transporter periplasmic dipeptide-binding protein (dppA) [K12368]
  C694_01510: dipeptide ABC transporter permease (dppB) [K12369]
  C694_01515: dipeptide ABC transporter permease (dppC) [K12370]
  C694_01520: dipeptide ABC transporter ATP-binding protein (dppD) [K12371]
  C694_01525: dipeptide ABC transporter ATP-binding protein DppF [K12372]
  C694_06470: oligopeptide ABC transporter periplasmic oligopeptide-binding protein (oppA) [K13893]
  C694_06465: oligopeptide ABC transporter permease (oppB) [K13894]
  C694_01270: oligopeptide permease integral membrane protein [K13895]
  C694_01265: oligopeptide ABC transporter ATP-binding protein (oppD) [K13896]
  C694_01835: hypothetical protein [K07091]
  C694_07760: hypothetical protein [K11720]
  C694_03680: putative ABC transporter ATP-binding protein [K06861; EC 7.5.2.5]
  C694_03855: cell division protein FtsX [K09811]
  C694_03850: cell division protein (ftsE) [K09812]
  C694_05590: multidrug resistance protein (msbA) [K11085; EC 7.5.2.6]
